Histidine biosynthesis in Gallibacterium anatis UMN179

Genome GCF_000209675.1 (Gammaproteobacteria); 10 of 11 orthologous groups present.

- PrsA, Phosphoribosylpyrophosphate synthetase (COG0462; EC 2.7.6.1): UMN179_RS11450 (WP_013747048.1, 316 aa)
- HisG, ATP phosphoribosyltransferase (COG0040; EC 2.4.2.17): UMN179_RS08830 (WP_013746535.1, 299 aa)
- HisI2, Phosphoribosyl-ATP pyrophosphohydrolase (COG0140; EC 3.6.1.31): UMN179_RS09110 (WP_013746592.1, 205 aa)
- HisI1, Phosphoribosyl-AMP cyclohydrolase (COG0139; EC 3.5.4.19): UMN179_RS09110 (WP_013746592.1, 205 aa)
- HisA, Phosphoribosylformimino-5-aminoimidazole carboxamide ribonucleotide (ProFAR) isomerase (COG0106; EC 5.3.1.16): UMN179_RS09100 (WP_013746590.1, 248 aa)
- HisF, Imidazole glycerol-phosphate, synthase subunit (COG0107; EC 4.3.2.10): UMN179_RS09105 (WP_013746591.1, 259 aa)
- HisH, Imidazole glycerol-phosphate synthase, glutamine amidotransferase subunit (COG0118; EC 4.3.2.10): UMN179_RS09095 (WP_013746589.1, 197 aa)
- HisB2, Imidazole glycerol-phosphate dehydratase (COG0131; EC 4.2.1.19): UMN179_RS09085 (WP_013746587.1, 366 aa)
- HisB1/GmhB, Histidinol phosphatase, HAD superfamily (COG0241; EC 3.1.3.15): UMN179_RS03295 (WP_013745470.1, 187 aa), UMN179_RS09085 (WP_013746587.1, 366 aa)
- HisD, Histidinol dehydrogenase (COG0141; EC 1.1.1.23): UMN179_RS08825 (WP_013746534.1, 428 aa)
Not found in this genome: HIS2 (COG1387)
